A KEGG organism pathway
Organism: Maritalea myrionectae (Prokaryotes > Bacteria > Alphaproteobacteria > Maritalea)
Projected from a reference pathway through KEGG orthologs, so not all of it need apply to this organism.

[Reactions]
  L-Tryptophan => L-Formylkynurenine. L-Tryptophan + Oxygen <=> L-Formylkynurenine (R00678, EC 1.13.11.11). Catalysed by tryptophan 2,3-dioxygenase: MXMO3_02968.
  L-Formylkynurenine => L-Kynurenine. L-Formylkynurenine + H2O <=> Formate + L-Kynurenine (R01959, EC 3.5.1.9). Catalysed by arylformamidase: MXMO3_02958.
  3-Hydroxy-L-kynurenine => 3-Hydroxyanthranilate. 3-Hydroxy-L-kynurenine + H2O <=> 3-Hydroxyanthranilate + L-Alanine (R02668, EC 3.7.1.3). Catalysed by kynureninase: MXMO3_01144, MXMO3_02967.
  5-Hydroxy-L-tryptophan => Serotonin. 5-Hydroxy-L-tryptophan <=> Serotonin + CO2 (R02701, EC 4.1.1.28). Catalysed by aromatic-L-amino-acid/L-tryptophan decarboxylase: MXMO3_00495.
  L-Tryptophan => Tryptamine. L-Tryptophan <=> Tryptamine + CO2 (R00685, EC 4.1.1.105, 4.1.1.28). Catalysed by aromatic-L-amino-acid/L-tryptophan decarboxylase: MXMO3_00495.
  3-Hydroxyanthranilate => Cinnavalininate. 2 3-Hydroxyanthranilate + 4 Oxygen <=> Cinnavalininate + 2 Superoxide + 2 Hydrogen peroxide + 2 H+ (R02670, EC 1.11.1.6). Catalysed by catalase: MXMO3_01410.
  Indole-3-acetaldehyde => Indole-3-acetate. Indole-3-acetaldehyde + NAD+ + H2O <=> Indole-3-acetate + NADH + H+ (R02678, EC 1.2.1.3). Catalysed by aldehyde dehydrogenase (NAD+): MXMO3_02210, MXMO3_03121.
  (Indol-3-yl)acetamide => Indole-3-acetate. (Indol-3-yl)acetamide + H2O <=> Indole-3-acetate + Ammonia (R03096, EC 3.5.1.4). Catalysed by amidase: MXMO3_00778.
  3-Indoleacetonitrile => Indole-3-acetate. 3-Indoleacetonitrile + 2 H2O <=> Indole-3-acetate + Ammonia (R03093, EC 3.5.5.1). Catalysed by nitrilase: MXMO3_03232, MXMO3_02584, MXMO3_02972.
  L-Formylkynurenine => Formylanthranilate. L-Formylkynurenine + H2O <=> Formylanthranilate + L-Alanine (R03936, EC 3.7.1.3). Catalysed by kynureninase: MXMO3_01144, MXMO3_02967.
  Formylanthranilate => Anthranilate. Formylanthranilate + H2O <=> Formate + Anthranilate (R00988, EC 3.5.1.9). Catalysed by arylformamidase: MXMO3_02958.
  L-Kynurenine => Anthranilate. L-Kynurenine + H2O <=> Anthranilate + L-Alanine (R00987, EC 3.7.1.3). Catalysed by kynureninase: MXMO3_01144, MXMO3_02967.
  2-Oxoadipate => Glutaryl-CoA. 2-Oxoadipate + CoA + NAD+ <=> Glutaryl-CoA + CO2 + NADH + H+ (R01933, EC 1.2.1.-). Catalysed by dihydrolipoyl dehydrogenase: MXMO3_02099, MXMO3_00459; 2-oxoglutarate dehydrogenase E2 component (dihydrolipoamide succinyltransferase): MXMO3_00457.
  Glutaryl-CoA => Crotonoyl-CoA. Glutaryl-CoA + Electron-transferring flavoprotein <=> Crotonoyl-CoA + Reduced electron-transferring flavoprotein + CO2 (R02488, EC 1.3.8.6). Catalysed by glutaryl-CoA dehydrogenase: MXMO3_02993.
  Crotonoyl-CoA => (S)-3-Hydroxybutanoyl-CoA. (S)-3-Hydroxybutanoyl-CoA <=> Crotonoyl-CoA + H2O (R03026, EC 4.2.1.17). Catalysed by 3-hydroxyacyl-CoA dehydrogenase / enoyl-CoA hydratase / 3-hydroxybutyryl-CoA epimerase: MXMO3_00738.
  (S)-3-Hydroxybutanoyl-CoA => Acetoacetyl-CoA. (S)-3-Hydroxybutanoyl-CoA + NAD+ <=> Acetoacetyl-CoA + NADH + H+ (R01975, EC 1.1.1.35). Catalysed by 3-hydroxyacyl-CoA dehydrogenase / enoyl-CoA hydratase / 3-hydroxybutyryl-CoA epimerase: MXMO3_00738.
  Acetoacetyl-CoA => Acetyl-CoA. 2 Acetyl-CoA <=> CoA + Acetoacetyl-CoA (R00238, EC 2.3.1.9). Catalysed by acetyl-CoA C-acetyltransferase: MXMO3_00739, MXMO3_00066, MXMO3_00087.
  5-Hydroxy-N-formylkynurenine => 5-Hydroxykynurenine. 5-Hydroxy-N-formylkynurenine + H2O <=> 5-Hydroxykynurenine + Formate (R04911, EC 3.5.1.9). Catalysed by arylformamidase: MXMO3_02958.
  5-Hydroxykynurenine => 5-Hydroxykynurenamine. 5-Hydroxykynurenamine + CO2 <=> 5-Hydroxykynurenine (R04909, EC 4.1.1.28). Catalysed by aromatic-L-amino-acid/L-tryptophan decarboxylase: MXMO3_00495.
  5-Hydroxyindoleacetaldehyde => 5-Hydroxyindoleacetate. 5-Hydroxyindoleacetaldehyde + NAD+ + H2O <=> 5-Hydroxyindoleacetate + H+ + NADH (R04903, EC 1.2.1.3). Catalysed by aldehyde dehydrogenase (NAD+): MXMO3_02210, MXMO3_03121.

This pathway is Tryptophan metabolism - Maritalea myrionectae.
KEGG pathway mmyr00380
Class: Metabolism > Amino acid metabolism
